DNA damage response > nucleotide excision repair (NER) > transcription-coupled nucleotide excision repair (TC-NER) > DNA repair protein (CSA)
Digitaria exilis, MapMan bin assignment (PLAZA 5.0)

Identifier: 14.6.2.1
Parent bin: DNA damage response > nucleotide excision repair (NER) > transcription-coupled nucleotide excision repair (TC-NER)

Genes assigned to this bin (2):
- Dexi5A01G0033090
- Dexi5B01G0033240
